Organism: Paracoccus zhejiangensis. Proteins placed by automatic annotation (unreviewed entries).

Sub-pathway: acetyl-CoA from acetate
Step 1 of 2: acetate kinase (EC 2.7.2.1). Genes: ackA (CX676_16375, A0A2H5F1V5)
  acetate + ATP = acetyl phosphate + ADP [RHEA:11352]

Pathway: acetyl-CoA biosynthesis (metabolic intermediate biosynthesis) in Paracoccus zhejiangensis.
